Clusters of the STRING functional association network
Organism: Vibrio parahaemolyticus
Each line gives the genes, then the name.

KOH24637.1, KOH24638.1, KOH23796.1, emrD, KOH22590.1, KOH22177.1, KOH22178.1, KOH22364.1, KOH22031.1, KOH22032.1, KOH21087.1, KOH21088.1, KOH19285.1, KOH17365.1, KOH17366.1, KOH17426.1, KOH17427.1 -> Mixed, incl. Suppression of phagosomal maturation, and Small multidrug resistance protein
KOH24637.1, KOH24638.1, KOH23796.1, emrD, KOH22364.1, KOH22031.1, KOH22032.1, KOH19285.1, KOH17426.1, KOH17427.1 -> Small multidrug resistance protein, and Suppression of phagosomal maturation
KOH24637.1, KOH24638.1, emrD, KOH17426.1, KOH17427.1 -> Major Facilitator Superfamily, and AraC-type arabinose-binding/dimerisation domain
KOH17263.1, KOH17264.1, KOH17265.1, KOH17266.1, KOH17269.1, KOH17270.1, KOH17271.1 -> Mixed, incl. GIY-YIG endonuclease, and Transcriptional regulator MarR-type, conserved site
KOH24722.1, KOH20820.1, KOH20961.1, KOH20962.1, KOH20963.1, KOH20964.1, KOH20965.1, KOH20966.1, KOH20967.1, KOH20968.1, KOH21258.1, KOH21259.1, KOH21452.1, KOH21453.1, KOH20642.1, KOH20643.1, KOH20644.1, KOH20645.1, KOH20646.1, KOH20647.1, KOH18634.1, KOH17779.1, KOH17780.1, KOH17781.1, KOH18109.1, KOH18110.1, KOH18111.1, pqiB, KOH18113.1, KOH18273.1, KOH17490.1, KOH17492.1 -> Mixed, incl. Phospholipid transport, and Pore complex
KOH20961.1, KOH20962.1, KOH20963.1, KOH20964.1, KOH20965.1, KOH20966.1, KOH20967.1, KOH20968.1, KOH20642.1, KOH20643.1, KOH20644.1, KOH20645.1, KOH20646.1, KOH20647.1, KOH18634.1, KOH17779.1, KOH17780.1, KOH17781.1, KOH18109.1, KOH18110.1, KOH18111.1, pqiB, KOH18113.1 -> Mixed, incl. Phospholipid transport, and Paraquat-inducible protein A
KOH20961.1, KOH20962.1, KOH20963.1, KOH20964.1, KOH20965.1, KOH20642.1, KOH20643.1, KOH20644.1, KOH20645.1, KOH20646.1, KOH20647.1 -> Phospholipid transport, and BolA-like protein
KOH20642.1, KOH20643.1, KOH20644.1, KOH20645.1, KOH20646.1 -> Phospholipid transport
KOH20961.1, KOH20962.1, KOH20963.1, KOH20964.1, KOH20965.1 -> Phospholipid transport, and Mechanosensitive ion channel activity
KOH18109.1, KOH18110.1, KOH18111.1, pqiB, KOH18113.1 -> Mixed, incl. Paraquat-inducible protein A, and Mce/MlaD
KOH24722.1, KOH20820.1, KOH21452.1, KOH21453.1, KOH18273.1 -> Porin domain, Gram-negative type, and FIST N domain
KOH22119.1, KOH22120.1, KOH22121.1, KOH22376.1, KOH22377.1, KOH22441.1, KOH22442.1, KOH22443.1, KOH19484.1, KOH19485.1, KOH19486.1, KOH19487.1, KOH19488.1, KOH17903.1, KOH17337.1, KOH17529.1 -> Mixed, incl. Prokaryotic cytochrome b561, and ABC transporter, phosphonate, periplasmic substrate-binding protein
KOH22376.1, KOH22377.1, KOH19484.1, KOH19485.1, KOH19486.1, KOH19487.1, KOH19488.1, KOH17903.1, KOH17337.1, KOH17529.1 -> Mixed, incl. ABC transporter, phosphonate, periplasmic substrate-binding protein , and MacB-like periplasmic core domain
KOH19484.1, KOH19485.1, KOH19486.1, KOH19487.1, KOH19488.1 -> Mixed, incl. MacB-like periplasmic core domain, and ABC transporter, lipoprotein release, LolD-like
KOH23766.1, groEL, groES, KOH22279.1, KOH22462.1, hflC, KOH21970.1, hfq, MiaA, KOH21996.1, groEL-2, groES-2, KOH21564.1, clpA, clpS, KOH21327.1, clpX, KOH21405.1, KOH21417.1, KOH21418.1, KOH21419.1, KOH21543.1, dnaK, grpE, HslO, KOH19344.1, hslU, hslV, KOH19691.1, hflB, KOH17356.1, KOH17357.1, KOH17418.1 -> Mixed, incl. Protein folding, and ATPase, AAA-type, core
KOH24878.1, KOH24879.1, KOH24881.1, KOH24882.1, KOH24884.1, KOH24887.1, flhB, fliR, fliQ, fliP, fliN-2, KOH24894.1, KOH24895.1, fliG, KOH24897.1, fliI, flgL, flgK-2, KOH22848.1, KOH22849.1, flgH, flgG, KOH22851.1, flgE, flgD, lfgC, flgB, KOH22955.1, KOH21430.1, flgK, KOH21432.1, KOH21433.1, flgH-2, flgG-2, KOH21436.1, KOH21437.1, flgD-2, flgC, flgB-2, KOH21443.1, motB, KOH21516.1, fliL-2, FlhA, flhB-2, fliR-2, fliQ-2, KOH18298.1, fliO, fliN, fliM, fliL, KOH18303.1, fliJ-2, fliI-3, fliG-2, KOH18307.1, fliE, flaJ, fliD -> Flagellar assembly
KOH24887.1, flhB, fliR, fliQ, fliP, fliN-2, KOH24894.1, KOH24895.1, fliG, KOH24897.1, fliI, flgL, flgK-2, KOH22848.1, KOH22849.1, flgH, flgG, KOH22851.1, flgE, flgD, lfgC, flgB, KOH22955.1, KOH21430.1, flgK, KOH21432.1, KOH21433.1, flgH-2, flgG-2, KOH21436.1, KOH21437.1, flgD-2, flgC, flgB-2, KOH21443.1, fliL-2, FlhA, flhB-2, fliR-2, fliQ-2, KOH18298.1, fliO, fliN, fliM, fliL, KOH18303.1, fliJ-2, fliI-3, fliG-2, KOH18307.1, fliE, flaJ, fliD -> Flagellar assembly
KOH24887.1, flhB, fliR, fliQ, fliP, fliN-2, KOH24894.1, KOH24895.1, fliG, KOH24897.1, fliI, flgL, flgK-2, KOH22849.1, flgH, flgG, KOH22851.1, flgE, flgD, lfgC, flgB, KOH21430.1, flgK, KOH21432.1, KOH21433.1, flgH-2, flgG-2, KOH21436.1, KOH21437.1, flgD-2, flgC, flgB-2, FlhA, flhB-2, fliR-2, fliQ-2, KOH18298.1, fliO, fliN, fliM, fliJ-2, fliI-3, fliG-2, KOH18307.1, fliE, flaJ, fliD -> Flagellar assembly
KOH24894.1, KOH24895.1, KOH24897.1, fliI, flgL, flgK-2, KOH22849.1, flgH, flgG, KOH22851.1, flgE, flgD, lfgC, flgB, KOH21430.1, flgK, KOH21432.1, KOH21433.1, flgH-2, flgG-2, KOH21436.1, KOH21437.1, flgD-2, flgC, flgB-2, KOH18307.1, fliE, flaJ, fliD -> Bacterial-type flagellum-dependent cell motility
flgL, flgK-2, KOH22849.1, flgH, flgG, KOH22851.1, flgE, flgD, lfgC, flgB, KOH21432.1, KOH21433.1, flgH-2, flgG-2, KOH21436.1, KOH21437.1, flgD-2, flgC, flgB-2, KOH18307.1, fliE -> Bacterial-type flagellum basal body, rod, and Flagellar hook capping protein
KOH21432.1, KOH21433.1, flgH-2, flgG-2, KOH21436.1, flgD-2, flgC, flgB-2 -> Bacterial-type flagellum basal body, rod, and Rod binding protein
KOH23766.1, groEL, groES, KOH22279.1, KOH22462.1, groEL-2, groES-2, KOH21564.1, clpA, clpS, KOH21327.1, clpX, KOH21405.1, KOH21417.1, KOH21543.1, dnaK, grpE, hslU, hslV, KOH19691.1, KOH17418.1 -> Mixed, incl. ATP-dependent protein folding chaperone, and C-terminal, D2-small domain, of ClpB protein
flgL, flgK-2, KOH22849.1, flgH, flgG, KOH22851.1, flgE, flgD, lfgC, flgB -> Bacterial-type flagellum basal body, rod, and Flagellar basal-body/hook protein, C-terminal domain
KOH22851.1, flgE, flgD, lfgC, flgB -> Flagellar basal body rod protein, N-terminal, and Flagellar hook capping protein
groEL, groES, KOH22279.1, KOH22462.1, groEL-2, groES-2, KOH21564.1, KOH21405.1, KOH21417.1, KOH21543.1, dnaK, grpE, hslU, hslV, KOH17418.1 -> ATP-dependent protein folding chaperone, and C-terminal, D2-small domain, of ClpB protein
groEL, groES, groEL-2, groES-2, KOH21417.1, KOH21543.1, dnaK, grpE, hslU, hslV -> ATP-dependent protein folding chaperone, and Peptidase complex
KOH24887.1, flhB, fliR, fliQ, fliP, fliN-2, fliG, FlhA, flhB-2, fliR-2, fliQ-2, KOH18298.1, fliO, fliN, fliM, fliG-2 -> Bacterial-type flagellum organization, and SpoA-like superfamily
FlhA, flhB-2, fliR-2, fliQ-2, fliO -> Mixed, incl. FHIPEP, domain 3, and Flagellar biosynthetic protein FlhB
groEL-2, groES-2, KOH21543.1, dnaK, grpE -> ATP-dependent protein folding chaperone, and ATPase regulator activity
KOH24887.1, flhB, fliR, fliQ, fliP -> Bacterial flagellum protein export, and FHIPEP, domain 3
KOH22848.1, KOH22955.1, KOH21443.1, fliL-2, fliL, KOH18303.1 -> SAF domain, and Flagellar basal body-associated protein FliL
KOH24878.1, KOH24879.1, KOH24881.1, KOH24882.1, KOH24884.1 -> Mixed, incl. Flagellar protein FliS, and Motility protein A-like
KOH24880.1, lfgM, KOH22857.1, flgM, fliA -> Anti-sigma-28 factor, FlgM, and RNA polymerase sigma-70 region 4
KOH24698.1, KOH24767.1, KOH24800.1, KOH24929.1, KOH24956.1, KOH24965.1, KOH22721.1, KOH22151.1, KOH22169.1, KOH22201.1, KOH22207.1, KOH22234.1, KOH22244.1, KOH22357.1, KOH22437.1, KOH21905.1, KOH21980.1, KOH20868.1, KOH20872.1, KOH20952.1, KOH21194.1, KOH21293.1, KOH21441.1, KOH21442.1, KOH19387.1, KOH18007.1, KOH18016.1, KOH18081.1, KOH18129.1, KOH18230.1, KOH18284.1, KOH18285.1, cheB, KOH18288.1, KOH18289.1, cheY, KOH18632.1, KOH17294.1, KOH17313.1, KOH17314.1, KOH17436.1 -> Bacterial chemotaxis
KOH24698.1, KOH24800.1, KOH24929.1, KOH24956.1, KOH24965.1, KOH22721.1, KOH22151.1, KOH22169.1, KOH22201.1, KOH22207.1, KOH22234.1, KOH22244.1, KOH22357.1, KOH22437.1, KOH21980.1, KOH20868.1, KOH20872.1, KOH21194.1, KOH21293.1, KOH21441.1, KOH21442.1, KOH19387.1, KOH18007.1, KOH18016.1, KOH18081.1, KOH18129.1, KOH18230.1, KOH18284.1, KOH18285.1, cheB, KOH18288.1, KOH18289.1, cheY, KOH18632.1, KOH17294.1, KOH17436.1 -> Bacterial chemotaxis
KOH24698.1, KOH24929.1, KOH24965.1, KOH22721.1, KOH22151.1, KOH22169.1, KOH22201.1, KOH22207.1, KOH22234.1, KOH22244.1, KOH22357.1, KOH21980.1, KOH20868.1, KOH20872.1, KOH21194.1, KOH21293.1, KOH21441.1, KOH21442.1, KOH19387.1, KOH18007.1, KOH18081.1, KOH18129.1, KOH18230.1, KOH18284.1, KOH18285.1, cheB, KOH18288.1, KOH18289.1, cheY, KOH18632.1, KOH17294.1 -> Bacterial chemotaxis
KOH24698.1, KOH24965.1, KOH22721.1, KOH22201.1, KOH22234.1, KOH22244.1, KOH22357.1, KOH21980.1, KOH20868.1, KOH20872.1, KOH21194.1, KOH21293.1, KOH21441.1, KOH21442.1, KOH19387.1, KOH18007.1, KOH18081.1, KOH18129.1, KOH18230.1, KOH18284.1, KOH18285.1, cheB, KOH18288.1, KOH18289.1, cheY, KOH17294.1 -> Bacterial chemotaxis
KOH24965.1, KOH22721.1, KOH22201.1, KOH22234.1, KOH22244.1, KOH22357.1, KOH21980.1, KOH20872.1, KOH21194.1, KOH21293.1, KOH21441.1, KOH21442.1, KOH19387.1, KOH18129.1, KOH18230.1, KOH18284.1, KOH18285.1, cheB, KOH18288.1, KOH18289.1, cheY -> Bacterial chemotaxis
KOH22721.1, KOH22201.1, KOH22234.1, KOH22244.1, KOH22357.1, KOH20872.1, KOH21194.1, KOH21441.1, KOH21442.1, KOH18129.1, KOH18284.1, KOH18285.1, cheB, KOH18288.1, KOH18289.1, cheY -> Mixed, incl. Two component signalling adaptor domain, and Protein methylesterase activity
KOH22234.1, KOH20872.1, KOH21441.1, KOH21442.1, KOH18129.1, KOH18284.1, KOH18285.1, cheB, KOH18288.1, KOH18289.1, cheY -> Two component signalling adaptor domain, and Protein methylesterase activity
